glucose and glucose-1-phosphate degradation

Organism: Phaseolus vulgaris
Source: CommonbeanCyc enzyme list, placed on PMN pathways by enzyme name (computationally predicted pathway/genome database)

Reactions in order:
1. H2O + α-D-glucopyranose 1-phosphate => phosphate + D-glucopyranose (EC 3.1.3.10; GLUCOSE-1-PHOSPHAT-RXN; location: periplasm (sensu Gram-negative Bacteria), cytosol)
   no enzyme is linked to this step in the database
2. a ubiquinone [inner membrane (sensu Gram-negative Bacteria)] + D-glucopyranose [out] => a ubiquinol [inner membrane (sensu Gram-negative Bacteria)] + D-glucono-1,5-lactone [out] (EC 1.1.5.2; RXN0-6373; location: inner membrane (sensu Gram-negative Bacteria))
   enzyme: glucose dehydrogenase, encoded by Phvul.003G194600, Phvul.009G184100
3. D-glucono-1,5-lactone + H2O => H+ + D-gluconate (EC 3.1.1.17; GLUCONOLACT-RXN; spontaneous)
4. D-glucopyranose + ATP => D-glucopyranose 6-phosphate + ADP + H+ (EC 2.7.1.1, 2.7.1.2; GLUCOKIN-RXN)
   enzyme: hexokinase, encoded by Phvul.003G152600, Phvul.002G034000, Phvul.011G023700, Phvul.002G308400, Phvul.010G144900, Phvul.001G007000, Phvul.004G175500
   enzyme: glucokinase, encoded by Phvul.003G231300
   follows step 1
5. α-D-glucopyranose 1-phosphate <=> D-glucopyranose 6-phosphate (EC 5.4.2.2; PHOSPHOGLUCMUT-RXN)
   enzyme: phosphoglucomutase, encoded by Phvul.007G064900, Phvul.002G318400, Phvul.002G096000, Phvul.007G094900

Genes (14): Phvul.003G194600, Phvul.009G184100, Phvul.003G152600, Phvul.002G034000, Phvul.011G023700, Phvul.002G308400, Phvul.003G231300, Phvul.010G144900, Phvul.001G007000, Phvul.004G175500, Phvul.007G064900, Phvul.002G318400, Phvul.002G096000, Phvul.007G094900

Identifier: GLUCOSE1PMETAB-PWY
Pathway class: Sugar Degradation
Linked pathways: α-D-glucopyranose 1-phosphate -> glycogen degradation I -> D-galactose degradation I (Leloir pathway)
Evidence in the reference record: experimental

Summary (from the reference record of this pathway):
General Background

It is well known that Escherichia coli can use glucose as a sole source of carbon and energy. The D isomer of glucose is widely found in nature and the β-D-glucopyranose anomer is predominant in aqueous solution [Franks87]. Exogenous β-D-glucopyranose enters the cell through outer membrane porins and is then actively transported into the cell via the inner membrane phosphotransferase system (PTS) which transforms it into β-D-glucose 6-phosphate as it crosses the cell membrane. β-D-glucose 6-phosphate is also produced biosynthetically during gluconeogenesis. β-D-glucose 6-phosphate is one of the basic precursor metabolites for biosynthetic pathways. It is also a substrate for the central degradative pathways glycolysis and the pentose phosphate cycle.

Escherichia coli can also grow on exogenously supplied glucose-1-phosphate (minimal medium containing glucose 1-phosphate) as sole carbon source [PMID 1648777]. Endogenous α-D-glucopyranose 1-phosphate is an intermediate in the metabolism of glycogen and D-galactose. It is a building block for the sugar nucleotide UDP-α-D-glucose, which is used in some biosynthetic pathways. Reviewed by Mayer, C. and W. Boos in [ECOSAL] (see below).

About This Pathway

The dashed line connecting D-glucose with β-D-glucopyranose is meant to show that the pathway is possible, but incompletely defined. The anomeric form (α or β) of the D-glucose product of EC 3.1.3.10 is not specified by the EC and it was not found in the literature for the indicated phosphatases. However, if α-D-glucopyranose is produced, it may either spontaneously convert to β-D-glucopyranose, or Escherichia coli aldose-1-epimerase (mutarotase, EC 5.1.3.3) could convert it to β-D-glucopyranose [PMID 7966338] and in [PMID 4711601].

Substrates β-D-glucopyranose and α-D-glucopyranose 1-phosphate may be derived from exogenous sources, or endogenously produced, as indicated by the input pathway links. In general, the ability to utilize sugars and their modes of utilization are strain-dependent in Escherichia coli.

Exogenous β-D-glucopyranose uptake via the PTS curbs the utilization of other exogenous sugars, which is known as the glucose effect. This effect is lost if β-D-glucopyranose becomes limiting. Under these conditions β-D-glucopyranose can also enter the cell without phosphorylation, via outer membrane porins and the Mgl ABC transporter (not shown).

Endogenous β-D-glucopyranose can be produced by pathways for the degradation of glucose-containing disaccharides such as maltose (see pathway glycogen degradation I) α,α-trehalose, α-lactose and melibiose, as shown in the pathway links. In contrast to exogenous β-D-glucopyranose which is phosphorylated by the PTS, endogenous β-D-glucopyranose is phosphorylated by glucokinase before entering central metabolism, as shown in the pathway links (in [PMID 9023215]). More recently, a role for glucokinase and glucose in a complex regulatory mechanism for maltose utilization involving Glk, MalT, Mlc and PtsG has been proposed [PMID 19028900].

It is possible that high levels of β-D-glucopyranose could accumulate inside the cell under certain conditions. It has been shown that the maltose acetyltransferase product of gene maa efficiently acetylates both maltose and β-D-glucopyranose (not shown). Evidence suggests that acetylation could be a detoxification mechanism in which acetylated β-D-glucopyranose diffuses from the cell [PMID 7012137, 1856235].

There is evidence that β-D-glucopyranose can be oxidized to D-glucono-1,5-lactone (glucono-δ-lactone) by inner membrane glucose dehydrogenase. However, the fate of the D-glucono-1,5-lactone remains unclear. It has been reported that membrane vesicles from glucose-grown Escherichia coli oxidized glucose to gluconate in the presence of pyrroloquinoline quinone, a cofactor for glucose dehydrogenase [PMID 3926746]. A gluconolactonase (EC 3.1.1.17) has been partially characterized in Escherichia coli, but its D-gluconate product was not specifically identified [PMID 4625870] and no gene encoding this enzyme has been identified. D-gluconate can be degraded by a glucose utilization pathway that was described early [PMID 14882337], as shown in the pathway link. In addition, more recent work suggested possible excretion of D-gluconate although this compound was not specifically identified [PMID 20215780].

α-D-glucopyranose 1-phosphate is reversibly converted by phosphoglucomutase to α-D-glucose 6-phosphate. α-D-glucopyranose 1-phosphate is used in glycogen biosynthesis (see glycogen biosynthesis I (from ADP-D-Glucose)) and is produced during glycogen degradation (see glycogen degradation I). α-D-glucose 6-phosphate may spontaneously convert to β-D-glucose 6-phosphate in the physiological pH range [PMID 14275652]. In addition, a glucose-6-phosphate 1-epimerase had been identified in Escherichia coli ATCC 9637 that could catalyze this production of β-D-glucose 6-phosphate.

Several phosphatases may catalyze the production of D-glucose (anomeric form unspecified) from α-D-glucopyranose 1-phosphate. The product of gene agp is a periplasmic enzyme that scavenges glucose and allows Escherichia coli to grow with glucose-1-phosphate as sole carbon source [PMID 1648777] and in [PMID 12782623].

Reviewed in Mayer, C. and W. Boos (2005) "Hexose/Pentose and Hexitol/Pentitol Metabolism." EcoSal module 3.4.1 [ECOSAL].
